UMP biosynthesis via salvage pathway in Hymenobacter persicinus

Class: Pyrimidine metabolism. Proteins placed by automatic annotation (unreviewed entries).

Other members. Genes: EWM57_00670 (A0A4Q5LFP3)
